L-homocysteine biosynthesis in Nocardia stercoris

Class: Amino-acid biosynthesis. Proteins placed by automatic annotation (unreviewed entries).

Sub-pathway: L-homocysteine from S-adenosyl-L-homocysteine
Step 1 of 1: adenosylhomocysteinase (EC 3.13.2.1). Genes: ahcY (EBN03_02020, A0A3M2LEW4)
  S-adenosyl-L-homocysteine + H2O = L-homocysteine + adenosine [RHEA:21708]
